Organism: Allium sativum
Source: MapMan bin assignment (PLAZA 5.0)

Genes assigned to this bin (8):
Asa0G00844, Asa5G01917, Asa4G05067, Asa8G03096, Asa6G01573, Asa2G05577, Asa6G05052, Asa6G05059

MapMan bin: RNA biosynthesis > RNA polymerase II-dependent transcription > transcription termination > R-loop removal > R-loop reader protein (ALBA1/2)
Identifier: 15.3.6.2.1
Parent bin: RNA biosynthesis > RNA polymerase II-dependent transcription > transcription termination > R-loop removal
